Pathway: One carbon pool by folate - Allomeiothermus silvanus
KEGG pathway msv00670
Organism: Allomeiothermus silvanus (Prokaryotes > Bacteria > Deinococcota > Allomeiothermus)
The steps and any description are KEGG's general ones. This genome's genes are matched to them by orthology.
Class: Metabolism > Metabolism of cofactors and vitamins

## C1-unit interconversion, prokaryotes (module M00140, partly present)
(1) Tetrahydrofolate <=> 5,10-Methylenetetrahydrofolate. 5,10-Methylenetetrahydrofolate + Glycine + H2O <=> Tetrahydrofolate + L-Serine (R00945, EC 2.1.2.1). Catalysed by glycine hydroxymethyltransferase: Mesil_0959.
(2) 5,10-Methylenetetrahydrofolate <=> 5,10-Methenyltetrahydrofolate. 5,10-Methylenetetrahydrofolate + NADP+ <=> 5,10-Methenyltetrahydrofolate + NADPH (R01220, EC 1.5.1.5). Catalysed by methylenetetrahydrofolate dehydrogenase (NADP+) / methenyltetrahydrofolate cyclohydrolase: Mesil_2437.
(3) 5,10-Methenyltetrahydrofolate <=> 10-Formyltetrahydrofolate. 5,10-Methenyltetrahydrofolate + H2O <=> 10-Formyltetrahydrofolate + H+ (R01655, EC 3.5.4.9). Catalysed by methylenetetrahydrofolate dehydrogenase (NADP+) / methenyltetrahydrofolate cyclohydrolase: Mesil_2437.
(4) 10-Formyltetrahydrofolate <=> Tetrahydrofolate. Reaction R00943. No gene is listed for this step.

## Methionine degradation (module M00035, partly present)
(1) L-Methionine => S-Adenosyl-L-methionine. Orthophosphate + Diphosphate + S-Adenosyl-L-methionine <=> ATP + L-Methionine + H2O (R00177, EC 2.5.1.6). Catalysed by S-adenosylmethionine synthetase: Mesil_3116.
(2) S-Adenosyl-L-methionine => S-Adenosyl-L-homocysteine. Reaction R04858. No gene is listed for this step.
(3) S-Adenosyl-L-homocysteine => L-Homocysteine. S-Adenosyl-L-homocysteine + H2O <=> Adenosine + L-Homocysteine (R00192, EC 3.13.2.1). Catalysed by adenosylhomocysteinase: Mesil_0766.
(4) L-Serine + L-Homocysteine => L-Cystathionine. Reaction R01290. No gene is listed for this step.

## Further reactions
* 5-Methyltetrahydrofolate <=> Tetrahydrofolate. 5-Methyltetrahydrofolate + L-Homocysteine <=> Tetrahydrofolate + L-Methionine (R00946, EC 2.1.1.13). Catalysed by 5-methyltetrahydrofolate--homocysteine methyltransferase: Mesil_1947.
* Tetrahydrofolate <=> 5,10-Methylenetetrahydrofolate. [Protein]-S8-aminomethyldihydrolipoyllysine + Tetrahydrofolate <=> Dihydrolipoylprotein + 5,10-Methylenetetrahydrofolate + Ammonia (R04125, EC 2.1.2.10). Catalysed by glycine cleavage system T protein (aminomethyltransferase): Mesil_2005.
* 5,10-Methylenetetrahydrofolate <=> Dihydrofolate. dUMP + 5,10-Methylenetetrahydrofolate <=> Dihydrofolate + dTMP (R02101, EC 2.1.1.45). Catalysed by thymidylate synthase: Mesil_0097.
* Dihydrofolate <=> Tetrahydrofolate. Tetrahydrofolate + NAD+ <=> Dihydrofolate + NADH + H+ (R00936, EC 1.5.1.3). Catalysed by dihydrofolate reductase: Mesil_0096.
* Dihydrofolate <=> Tetrahydrofolate. Tetrahydrofolate + NADP+ <=> Dihydrofolate + NADPH + H+ (R00939, EC 1.5.1.3). Catalysed by dihydrofolate reductase: Mesil_0096.
* 5,10-Methylenetetrahydrofolate => 5-Methyltetrahydrofolate. 5-Methyltetrahydrofolate + NAD+ <=> 5,10-Methylenetetrahydrofolate + NADH + H+ (R07168, EC 1.5.1.54). Catalysed by methylenetetrahydrofolate reductase (NADH): Mesil_0674.
* 5,10-Methenyltetrahydrofolate => Folinic acid. Folinic acid <=> 5,10-Methenyltetrahydrofolate + H2O (R02300, EC 2.1.2.10). Catalysed by glycine cleavage system T protein (aminomethyltransferase): Mesil_2005.
* Folinic acid => 5,10-Methenyltetrahydrofolate. ATP + Folinic acid + H+ <=> ADP + Orthophosphate + 5,10-Methenyltetrahydrofolate (R02301, EC 6.3.3.2). Catalysed by 5-formyltetrahydrofolate cyclo-ligase: Mesil_1082, Mesil_2469.
* 5,10-Methenyltetrahydrofolate => Tetrahydrofolate. 5'-Phosphoribosylglycinamide + 5,10-Methenyltetrahydrofolate + H2O <=> 5'-Phosphoribosyl-N-formylglycinamide + Tetrahydrofolate (R04326, EC 2.1.2.2). Catalysed by phosphoribosylglycinamide formyltransferase 1: Mesil_1531.
* 10-Formyltetrahydrofolate => Tetrahydrofolate. 10-Formyltetrahydrofolate + H2O <=> Formate + Tetrahydrofolate (R00944, EC 3.5.1.10). Catalysed by formyltetrahydrofolate deformylase: Mesil_1522.
* 10-Formyltetrahydrofolate <=> Tetrahydrofolate. 10-Formyltetrahydrofolate + 5'-Phosphoribosylglycinamide <=> Tetrahydrofolate + 5'-Phosphoribosyl-N-formylglycinamide (R04325, EC 2.1.2.2). Catalysed by phosphoribosylglycinamide formyltransferase 1: Mesil_1531.
* 10-Formyltetrahydrofolate <=> Tetrahydrofolate. 10-Formyltetrahydrofolate + 1-(5'-Phosphoribosyl)-5-amino-4-imidazolecarboxamide <=> Tetrahydrofolate + 1-(5'-Phosphoribosyl)-5-formamido-4-imidazolecarboxamide (R04560, EC 2.1.2.3). Catalysed by phosphoribosylaminoimidazolecarboxamide formyltransferase / IMP cyclohydrolase: Mesil_2190.
* Folate => Tetrahydrofolate. Tetrahydrofolate + 2 NAD+ <=> Folate + 2 NADH + 2 H+ (R00937, EC 1.5.1.3). Catalysed by dihydrofolate reductase: Mesil_0096.
* Folate => Tetrahydrofolate. Tetrahydrofolate + 2 NADP+ <=> Folate + 2 NADPH + 2 H+ (R00940, EC 1.5.1.3). Catalysed by dihydrofolate reductase: Mesil_0096.
* Folate <=> Dihydrofolate. Dihydrofolate + NAD+ <=> Folate + NADH + H+ (R02235, EC 1.5.1.3). Catalysed by dihydrofolate reductase: Mesil_0096.
* Folate <=> Dihydrofolate. Dihydrofolate + NADP+ <=> Folate + NADPH + H+ (R02236, EC 1.5.1.3). Catalysed by dihydrofolate reductase: Mesil_0096.

## Other genes on the map
* Mesil_2003: Glycine dehydrogenase (decarboxylating) [K00282; EC 1.4.4.2]
* Mesil_2002: Glycine dehydrogenase (decarboxylating) [K00283; EC 1.4.4.2]
* Mesil_1132: dihydrolipoamide dehydrogenase [K00382; EC 1.8.1.4]
* Mesil_1945: dihydrolipoamide dehydrogenase [K00382; EC 1.8.1.4]
* Mesil_2004: glycine cleavage system H protein [K02437]

## Compounds on the reference map, across all species
Tetrahydrofolate; 5,10-Methylenetetrahydrofolate; 10-Formyltetrahydrofolate; Dihydrofolate; 5-Methyltetrahydrofolate; 5,10-Methenyltetrahydrofolate; Folate; 5-Formiminotetrahydrofolate; Folinic acid

## Modules complete in this genome
* Tetrahydrofolate biosynthesis, GTP => THF (M00126)
* Glycine cleavage system (M00621)

## Related pathways
* Folate biosynthesis
